Pathway: Glycerolipid metabolism - Olsenella sp. oral taxon 807
KEGG pathway olo00561
Organism: Olsenella sp. oral taxon 807 (Prokaryotes > Bacteria > Actinomycetota > Olsenella)
Projected from a reference pathway through KEGG orthologs, so not all of it need apply to this organism.
Class: Metabolism > Lipid metabolism

Acylglycerol degradation (module M00098, partly present)
(1) Triacylglycerol => 1,2-Diacyl-sn-glycerol. Triacylglycerol + H2O <=> 1,2-Diacyl-sn-glycerol + Fatty acid (R02250, EC 3.1.1.3). Catalysed by triacylglycerol lipase: ADJ70_07345.
(2) 1,2-Diacyl-sn-glycerol => 1-Acylglycerol. 1,2-Diacyl-sn-glycerol + H2O <=> 1-Acylglycerol + Fatty acid (R02687, EC 3.1.1.3). Catalysed by triacylglycerol lipase: ADJ70_07345.
(3) 1-Acylglycerol => Glycerol. Reaction R01351. No gene is listed for this step.

Further reactions
* 1-Acyl-sn-glycerol 3-phosphate => Phosphatidate. Phosphatidate + CoA <=> 1-Acyl-sn-glycerol 3-phosphate + Acyl-CoA (R02241, EC 2.3.1.51). Catalysed by 1-acyl-sn-glycerol-3-phosphate acyltransferase: ADJ70_13005.
* Acyl phosphate + sn-Glycerol 3-phosphate => 1-Acyl-sn-glycerol 3-phosphate. Acyl phosphate + sn-Glycerol 3-phosphate <=> 1-Acyl-sn-glycerol 3-phosphate + Orthophosphate (R12241, EC 2.3.1.275). Catalysed by acyl phosphate:glycerol-3-phosphate acyltransferase: ADJ70_13020.
* 1,2-Diacyl-sn-glycerol => 3-D-Glucosyl-1,2-diacylglycerol. UDP-glucose + 1,2-Diacyl-sn-glycerol <=> UDP + 3-D-Glucosyl-1,2-diacylglycerol (R02689, EC 2.4.1.336). Catalysed by 1,2-diacylglycerol 3-beta-glucosyltransferase: ADJ70_13570.
* Digalactosyl-diacylglycerol => 1,2-Diacyl-3-beta-D-galactosyl-sn-glycerol. Digalactosyl-diacylglycerol + H2O <=> 1,2-Diacyl-3-beta-D-galactosyl-sn-glycerol + D-Galactose (R04470, EC 3.2.1.22). Catalysed by alpha-galactosidase: ADJ70_09505.
* Glycerone => Glycerone phosphate. Phosphoenolpyruvate + Glycerone <=> Pyruvate + Glycerone phosphate (R01012, EC 2.7.1.121). Catalysed by phosphoenolpyruvate---glycerone phosphotransferase subunit DhaK: ADJ70_01615; phosphoenolpyruvate---glycerone phosphotransferase subunit DhaL: ADJ70_01610; phosphoenolpyruvate---glycerone phosphotransferase subunit DhaM: ADJ70_01605.
* D-Glycerate => 2-Phospho-D-glycerate. D-Glycerate + ATP <=> 2-Phospho-D-glycerate + ADP (R08572, EC 2.7.1.165). Catalysed by glycerate 2-kinase: ADJ70_02245.
* Acyl-[acyl-carrier protein] => Acyl phosphate. Acyl-[acyl-carrier protein] + Orthophosphate <=> Acyl phosphate + Acyl-carrier protein (R12240, EC 2.3.1.274). Catalysed by phosphate acyltransferase: ADJ70_13645.
